Bacteriochlorophyll biosynthesis in Jannaschia aquimarina

Class: Porphyrin-containing compound metabolism. Proteins placed by automatic annotation (unreviewed entries).

Member: magnesium chelatase (EC 6.6.1.1). Genes: bchI (jaqu_31980, A0A0D1D489)
  protoporphyrin IX + Mg(2+) + ATP + H2O = Mg-protoporphyrin IX + ADP + phosphate + 3 H(+) [RHEA:13961]
Other members. Genes: bchN_2 (jaqu_32310, A0A0D1EDA8), chlB (jaqu_32300, A0A0D1EGD6)
